Organism: Pandoraea horticolens. Proteins placed by automatic annotation (unreviewed entries).

Sub-pathway: xanthine from guanine
Step 1 of 1: guanine deaminase (EC 3.5.4.3). Genes: PHO31112_04106 (A0A5E4XV94)
  guanine + H2O + H(+) = xanthine + NH4(+) [RHEA:14665]

Pathway: guanine degradation (purine metabolism) in Pandoraea horticolens.
